Organism: Actinomadura rubrisoli. Proteins placed by automatic annotation (unreviewed entries).

Sub-pathway: 4-amino-2-methyl-5-diphosphomethylpyrimidine from 5-amino-1-(5-phospho-D-ribosyl)imidazole
Step 2 of 3: hydroxymethylpyrimidine kinase (EC 2.7.1.49); phosphooxymethylpyrimidine kinase (EC 2.7.4.7). Genes: thiD (E1298_38330, A0A4R5A923)
  4-amino-5-hydroxymethyl-2-methylpyrimidine + ATP = 4-amino-2-methyl-5-(phosphooxymethyl)pyrimidine + ADP + H(+) [RHEA:23096]
  4-amino-2-methyl-5-(phosphooxymethyl)pyrimidine + ATP = 4-amino-2-methyl-5-(diphosphooxymethyl)pyrimidine + ADP [RHEA:19893]

Sub-pathway: thiamine phosphate from 4-amino-2-methyl-5-diphosphomethylpyrimidine and 4-methyl-5-(2-phosphoethyl)-thiazole
Step 1 of 1: thiamine phosphate synthase (EC 2.5.1.3). Genes: thiE (E1298_22650, A0A4V2YVQ0)
  2-(2-carboxy-4-methylthiazol-5-yl)ethyl phosphate + 4-amino-2-methyl-5-(diphosphooxymethyl)pyrimidine + 2 H(+) = thiamine phosphate + CO2 + diphosphate [RHEA:47848]
  4-methyl-5-(2-phosphooxyethyl)-thiazole + 4-amino-2-methyl-5-(diphosphooxymethyl)pyrimidine + H(+) = thiamine phosphate + diphosphate [RHEA:22328]
  2-[(2R,5Z)-2-carboxy-4-methylthiazol-5(2H)-ylidene]ethyl phosphate + 4-amino-2-methyl-5-(diphosphooxymethyl)pyrimidine + 2 H(+) = thiamine phosphate + CO2 + diphosphate [RHEA:47844]

Sub-pathway: thiamine diphosphate from thiamine phosphate
Step 1 of 1: thiamine-phosphate kinase (EC 2.7.4.16). Genes: thiL (E1298_38340, A0A4R5A8P5)
  thiamine phosphate + ATP = thiamine diphosphate + ADP [RHEA:15913]

Not placed at a step:
Member: glycine oxidase (EC 1.4.3.19). Genes: thiO (E1298_22635, A0A4R5BF66)
  glycine + O2 + H2O = glyoxylate + H2O2 + NH4(+) [RHEA:11532]
Member: tRNA uracil 4-sulfurtransferase (EC 2.8.1.4). Genes: thiI (E1298_45425, A0A4V2YQA2)
  [ThiI sulfur-carrier protein]-S-sulfanyl-L-cysteine + a uridine in tRNA + 2 reduced [2Fe-2S]-[ferredoxin] + ATP + H(+) = [ThiI sulfur-carrier protein]-L-cysteine + a 4-thiouridine in tRNA + 2 oxidized [2Fe-2S]-[ferredoxin] + AMP + diphosphate [RHEA:24176]
  [ThiS sulfur-carrier protein]-C-terminal Gly-Gly-AMP + S-sulfanyl-L-cysteinyl-[cysteine desulfurase] + AH2 = [ThiS sulfur-carrier protein]-C-terminal-Gly-aminoethanethioate + L-cysteinyl-[cysteine desulfurase] + A + AMP + 2 H(+) [RHEA:43340]
Member: phosphomethylpyrimidine synthase (EC 4.1.99.17). Genes: thiC (E1298_36215, A0A4R5AEY6)
  5-amino-1-(5-phospho-beta-D-ribosyl)imidazole + S-adenosyl-L-methionine = 4-amino-2-methyl-5-(phosphooxymethyl)pyrimidine + CO + 5'-deoxyadenosine + formate + L-methionine + 3 H(+) [RHEA:24840]
Member: thiazole synthase (EC 2.8.1.10). Genes: thiG (E1298_25265, A0A4R5B8E8), thiG (E1298_22625, A0A4R5BFM5)
  [ThiS sulfur-carrier protein]-C-terminal-Gly-aminoethanethioate + 2-iminoacetate + 1-deoxy-D-xylulose 5-phosphate = [ThiS sulfur-carrier protein]-C-terminal Gly-Gly + 2-[(2R,5Z)-2-carboxy-4-methylthiazol-5(2H)-ylidene]ethyl phosphate + 2 H2O + H(+) [RHEA:26297]

Pathway: thiamine diphosphate biosynthesis (cofactor biosynthesis) in Actinomadura rubrisoli.
